# Benzoate degradation - Paraperibacillus marinus
KEGG pathway pmaf00362
Organism: Paraperibacillus marinus (Prokaryotes > Bacteria > Bacilli > Paraperibacillus)
Projected from a reference pathway through KEGG orthologs, so not all of it need apply to this organism.
Only part of this genome's gene assignments is listed here.
Class: Metabolism > Xenobiotics biodegradation and metabolism

Reactions:
Catechol => 2-Hydroxymuconate semialdehyde. Catechol + Oxygen <=> 2-Hydroxymuconate semialdehyde (R00816, EC 1.13.11.2). Catalysed by catechol 2,3-dioxygenase: V1498_12175.
Acetoacetyl-CoA => Acetyl-CoA. 2 Acetyl-CoA <=> CoA + Acetoacetyl-CoA (R00238, EC 2.3.1.9). Catalysed by acetyl-CoA C-acetyltransferase: V1498_21245.
3-Sulfocatechol => 2-Hydroxymuconate. 3-Sulfocatechol + Oxygen + H2O <=> 2-Hydroxymuconate + Sulfite (R07795, EC 1.13.11.2). Catalysed by catechol 2,3-dioxygenase: V1498_12175.
